# Cell wall organisation > pectin > rhamnogalacturonan I > modification and degradation > rhamnogalacturonan-I galactose oxidase (RUBY)

Organism: Arabidopsis thaliana
Source: MapMan bin assignment (PLAZA 5.0)

Genes assigned to this bin (2):
- AT1G19900 (glyoxal oxidase-related protein)
- AT1G75620 (glyoxal oxidase-related protein)

Identifier: 21.3.2.2.1
Parent bin: Cell wall organisation > pectin > rhamnogalacturonan I > modification and degradation
